A KEGG organism pathway
Organism: Micromonospora terminaliae (Prokaryotes > Bacteria > Actinomycetota > Micromonospora)
The steps and any description are KEGG's general ones. This genome's genes are matched to them by orthology.

Reactions
Daidzin => Daidzein. Daidzin + H2O <=> Daidzein + beta-D-Glucose (R13051, EC 3.2.1.21). Catalysed by beta-glucosidase: GCE86_12645, GCE86_12725; beta-glucosidase: GCE86_02545, GCE86_10605, GCE86_15185, GCE86_17980.
Genistin => Genistein. Genistin + H2O <=> Genistein + beta-D-Glucose (R13052, EC 3.2.1.21). Catalysed by beta-glucosidase: GCE86_12645, GCE86_12725; beta-glucosidase: GCE86_02545, GCE86_10605, GCE86_15185, GCE86_17980.
Isoquercitrin => Quercetin. Isoquercitrin + H2O <=> Quercetin + beta-D-Glucose (R13065, EC 3.2.1.21). Catalysed by beta-glucosidase: GCE86_12645, GCE86_12725; beta-glucosidase: GCE86_02545, GCE86_10605, GCE86_15185, GCE86_17980.
Naringenin 7-O-beta-D-glucoside => Naringenin. Naringenin 7-O-beta-D-glucoside + H2O <=> Naringenin + beta-D-Glucose (R13081, EC 3.2.1.21). Catalysed by beta-glucosidase: GCE86_12645, GCE86_12725; beta-glucosidase: GCE86_02545, GCE86_10605, GCE86_15185, GCE86_17980.

This pathway is Degradation of flavonoids - Micromonospora terminaliae.
KEGG pathway mtem00946
Class: Metabolism > Biosynthesis of other secondary metabolites
